Spermidine biosynthesis in Falsiroseomonas stagni DSM 19981

Class: Amine and polyamine biosynthesis. Proteins placed by automatic annotation (unreviewed entries).

Sub-pathway: spermidine from putrescine
Step 1 of 1: spermidine synthase (EC 2.5.1.16). Genes: speE (SAMN02745775_107210, A0A1I4CGW3)
  S-adenosyl 3-(methylsulfanyl)propylamine + putrescine = S-methyl-5'-thioadenosine + spermidine + H(+) [RHEA:12721]
